A KEGG organism pathway
Organism: Streptomyces durmitorensis (Prokaryotes > Bacteria > Actinomycetota > Streptomyces)
The steps and any description are KEGG's general ones. This genome's genes are matched to them by orthology.

Reactions
* Digalactosylceramide => Galactosylceramide. Digalactosylceramide + H2O <=> Galactosylceramide + D-Galactose (R04019, EC 3.2.1.22). Catalysed by alpha-galactosidase: M4V62_38290; alpha-galactosidase: M4V62_36785, M4V62_41160, M4V62_07565.
* Lactosylceramide => Glucosylceramide. Lactosylceramide + H2O <=> Glucosylceramide + D-Galactose (R03355, EC 3.2.1.23). Catalysed by beta-galactosidase: M4V62_10700.
* Gangliotriaosylceramide-II3 sulfate => Lactosylceramide sulfate. Gangliotriaosylceramide-II3 sulfate + H2O <=> Lactosylceramide sulfate + N-Acetyl-D-galactosamine (R12963, EC 3.2.1.52). Catalysed by hexosaminidase: M4V62_30095, M4V62_17450, M4V62_26075, M4V62_26960.
* GM4 => Galactosylceramide. Galactosylceramide + N-Acetylneuraminate <=> GM4 + H2O (R04018, EC 3.2.1.18). Catalysed by sialidase-1: M4V62_08710, M4V62_29680.
* Globoside => alpha-D-Galactosyl-(1->4)-beta-D-galactosyl-(1->4)-beta-D-glucosyl-(1<->1)-ceramide. alpha-D-Galactosyl-(1->4)-beta-D-galactosyl-(1->4)-beta-D-glucosyl-(1<->1)-ceramide + N-Acetyl-D-galactosamine <=> Globoside + H2O (R04184, EC 3.2.1.52). Catalysed by hexosaminidase: M4V62_30095, M4V62_17450, M4V62_26075, M4V62_26960.
* alpha-D-Galactosyl-(1->4)-beta-D-galactosyl-(1->4)-beta-D-glucosyl-(1<->1)-ceramide => Lactosylceramide. alpha-D-Galactosyl-(1->4)-beta-D-galactosyl-(1->4)-beta-D-glucosyl-(1<->1)-ceramide + H2O <=> D-Galactose + Lactosylceramide (R03618, EC 3.2.1.22). Catalysed by alpha-galactosidase: M4V62_38290; alpha-galactosidase: M4V62_36785, M4V62_41160, M4V62_07565.
* N-Acetyl-D-galactosaminyl-(N-acetylneuraminyl)-D-galactosyl-D-glucosylceramide => GM3. N-Acetyl-D-galactosaminyl-(N-acetylneuraminyl)-D-galactosyl-D-glucosylceramide + H2O <=> GM3 + N-Acetyl-D-galactosamine (R04586, EC 3.2.1.52). Catalysed by hexosaminidase: M4V62_30095, M4V62_17450, M4V62_26075, M4V62_26960.
* GM3 => Lactosylceramide. Lactosylceramide + N-Acetylneuraminate <=> GM3 + H2O (R03491, EC 3.2.1.18). Catalysed by sialidase-1: M4V62_08710, M4V62_29680.
* GA2 => Lactosylceramide. GA2 + H2O <=> Lactosylceramide + N-Acetyl-D-galactosamine (R03492, EC 3.2.1.52). Catalysed by hexosaminidase: M4V62_30095, M4V62_17450, M4V62_26075, M4V62_26960.

Compounds on the reference map, across all species
L-Serine; Palmitoyl-CoA; N-Acylsphingosine; Sphingosine; Ethanolamine phosphate; Sphingomyelin; Sphinganine; Sphinganine 1-phosphate; Glucosylceramide; Lactosylceramide; Psychosine; Galactosylceramide; 3-Dehydrosphinganine; Ceramide 1-phosphate; D-Glucosylsphingosine; Globoside; Lactosylceramide sulfate; Sphingosyl-phosphocholine; GM3; alpha-D-Galactosyl-(1->4)-beta-D-galactosyl-(1->4)-beta-D-glucosyl-(1<->1)-ceramide; N-Acetyl-D-galactosaminyl-(N-acetylneuraminyl)-D-galactosyl-D-glucosylceramide; D-Galactosyl-N-acetyl-D-galactosaminyl-(N-acetylneuraminyl)-D-galactosyl-D-glucosylceramide; Ceramide 2-aminoethylphosphonate; Ceramide phosphoethanolamine; Sphingosine 1-phosphate; Sulfatide; Digalactosylceramide; Digalactosylceramide sulfate; GM4; GA2; GA1; Dihydroceramide; Phytosphingosine; Phytoceramide; Gangliotriaosylceramide-II3 sulfate

The pathway described above: Sphingolipid metabolism - Streptomyces durmitorensis
KEGG pathway sdur00600
Class: Metabolism > Lipid metabolism

Related pathways
* Glycine, serine and threonine metabolism
